# Peptidoglycan biosynthesis - Jannaschia sp. CCS1
KEGG pathway jan00550
Organism: Jannaschia sp. CCS1 (Prokaryotes > Bacteria > Alphaproteobacteria > Jannaschia)
Projected from a reference pathway through KEGG orthologs, so not all of it need apply to this organism.
Class: Metabolism > Glycan biosynthesis and metabolism

Peptidoglycan is a macromolecule made of long aminosugar strands cross-linked by short peptides. It forms the cell wall in bacteria surrounding the cytoplasmic membrane. The glycan strands are typically comprised of repeating N-acetylglucosamine (GlcNAc) and N-acetylmuramic acid (MurNAc) disaccharides. Each MurNAc is linked to a peptide of three to five amino acid residues. Disaccharide subunits are first assembled on the cytoplasmic side of the bacterial membrane on a polyisoprenoid anchor (lipid I and II). Polymerization of disaccharide subunits by transglycosylases and cross-linking of glycan strands by transpeptidases occur on the other side of the membrane. Bacterial cell wall biosynthesis inhibitors form a major class of antibiotics.

## Reactions
* UDP-N-acetyl-alpha-D-glucosamine => UDP-N-acetyl-3-(1-carboxyvinyl)-D-glucosamine. Phosphoenolpyruvate + UDP-N-acetyl-alpha-D-glucosamine <=> UDP-N-acetyl-3-(1-carboxyvinyl)-D-glucosamine + Orthophosphate (R00660, EC 2.5.1.7). Catalysed by UDP-N-acetylglucosamine 1-carboxyvinyltransferase: Jann_2886.
* UDP-N-acetyl-3-(1-carboxyvinyl)-D-glucosamine => UDP-N-acetylmuramate. UDP-N-acetylmuramate + NAD+ <=> UDP-N-acetyl-3-(1-carboxyvinyl)-D-glucosamine + NADH + H+ (R03191, EC 1.3.1.98). Catalysed by UDP-N-acetylmuramate dehydrogenase: Jann_2754.
* UDP-N-acetylmuramate => UDP-N-acetylmuramoyl-L-alanine. ATP + UDP-N-acetylmuramate + L-Alanine <=> ADP + Orthophosphate + UDP-N-acetylmuramoyl-L-alanine (R03193, EC 6.3.2.8). Catalysed by UDP-N-acetylmuramate--alanine ligase: Jann_2759.
* UDP-N-acetylmuramoyl-L-alanine => UDP-N-acetylmuramoyl-L-alanyl-D-glutamate. ATP + UDP-N-acetylmuramoyl-L-alanine + D-Glutamate <=> ADP + Orthophosphate + UDP-N-acetylmuramoyl-L-alanyl-D-glutamate (R02783, EC 6.3.2.9). Catalysed by UDP-N-acetylmuramoylalanine--D-glutamate ligase: Jann_2763.
* UDP-N-acetylmuramoyl-L-alanyl-gamma-D-glutamyl-L-lysine + D-Alanyl-D-alanine => UDPMurNAc(oyl-L-Ala-D-gamma-Glu-L-Lys-D-Ala-D-Ala). ATP + UDP-N-acetylmuramoyl-L-alanyl-gamma-D-glutamyl-L-lysine + D-Alanyl-D-alanine <=> ADP + Orthophosphate + UDPMurNAc(oyl-L-Ala-D-gamma-Glu-L-Lys-D-Ala-D-Ala) (R04573, EC 6.3.2.10). Catalysed by UDP-N-acetylmuramoyl-tripeptide--D-alanyl-D-alanine ligase: Jann_2765.
* UDPMurNAc(oyl-L-Ala-D-gamma-Glu-L-Lys-D-Ala-D-Ala) + di-trans,poly-cis-Undecaprenyl phosphate => MurAc(oyl-L-Ala-D-gamma-Glu-L-Lys-D-Ala-D-Ala)-diphospho-undecaprenol. UDPMurNAc(oyl-L-Ala-D-gamma-Glu-L-Lys-D-Ala-D-Ala) + di-trans,poly-cis-Undecaprenyl phosphate <=> UMP + MurAc(oyl-L-Ala-D-gamma-Glu-L-Lys-D-Ala-D-Ala)-diphospho-undecaprenol (R05629, EC 2.7.8.13). Catalysed by phospho-N-acetylmuramoyl-pentapeptide-transferase: Jann_2764.
* MurAc(oyl-L-Ala-D-gamma-Glu-L-Lys-D-Ala-D-Ala)-diphospho-undecaprenol => Undecaprenyl-diphospho-N-acetylmuramoyl-(N-acetylglucosamine)-L-alanyl-gamma-D-glutamyl-L-lysyl-D-alanyl-D-alanine. MurAc(oyl-L-Ala-D-gamma-Glu-L-Lys-D-Ala-D-Ala)-diphospho-undecaprenol + UDP-N-acetyl-alpha-D-glucosamine <=> Undecaprenyl-diphospho-N-acetylmuramoyl-(N-acetylglucosamine)-L-alanyl-gamma-D-glutamyl-L-lysyl-D-alanyl-D-alanine + UDP (R05662, EC 2.4.1.227). Catalysed by UDP-N-acetylglucosamine--N-acetylmuramyl-(pentapeptide) pyrophosphoryl-undecaprenol N-acetylglucosamine transferase: Jann_2760.
* UDP-N-acetylmuramoyl-L-alanyl-D-glutamate => UDP-N-acetylmuramoyl-L-alanyl-gamma-D-glutamyl-meso-2,6-diaminopimelate. ATP + UDP-N-acetylmuramoyl-L-alanyl-D-glutamate + meso-2,6-Diaminoheptanedioate <=> ADP + Orthophosphate + UDP-N-acetylmuramoyl-L-alanyl-gamma-D-glutamyl-meso-2,6-diaminopimelate (R02788, EC 6.3.2.13). Catalysed by UDP-N-acetylmuramoyl-L-alanyl-D-glutamate--2,6-diaminopimelate ligase: Jann_2766.
* UDP-N-acetylmuramoyl-L-alanyl-gamma-D-glutamyl-meso-2,6-diaminopimelate + D-Alanyl-D-alanine => UDP-N-acetylmuramoyl-L-alanyl-D-glutamyl-6-carboxy-L-lysyl-D-alanyl-D-alanine. ATP + UDP-N-acetylmuramoyl-L-alanyl-gamma-D-glutamyl-meso-2,6-diaminopimelate + D-Alanyl-D-alanine <=> ADP + Orthophosphate + UDP-N-acetylmuramoyl-L-alanyl-D-glutamyl-6-carboxy-L-lysyl-D-alanyl-D-alanine (R04617, EC 6.3.2.10). Catalysed by UDP-N-acetylmuramoyl-tripeptide--D-alanyl-D-alanine ligase: Jann_2765.
* UDP-N-acetylmuramoyl-L-alanyl-D-glutamyl-6-carboxy-L-lysyl-D-alanyl-D-alanine + di-trans,poly-cis-Undecaprenyl phosphate => Undecaprenyl-diphospho-N-acetylmuramoyl-L-alanyl-D-glutamyl-meso-2,6-diaminopimeloyl-D-alanyl-D-alanine. UDP-N-acetylmuramoyl-L-alanyl-D-glutamyl-6-carboxy-L-lysyl-D-alanyl-D-alanine + di-trans,poly-cis-Undecaprenyl phosphate <=> UMP + Undecaprenyl-diphospho-N-acetylmuramoyl-L-alanyl-D-glutamyl-meso-2,6-diaminopimeloyl-D-alanyl-D-alanine (R05630, EC 2.7.8.13). Catalysed by phospho-N-acetylmuramoyl-pentapeptide-transferase: Jann_2764.
* Undecaprenyl-diphospho-N-acetylmuramoyl-L-alanyl-D-glutamyl-meso-2,6-diaminopimeloyl-D-alanyl-D-alanine => Undecaprenyl-diphospho-N-acetylmuramoyl-(N-acetylglucosamine)-L-alanyl-D-glutamyl-meso-2,6-diaminopimeloyl-D-alanyl-D-alanine. Undecaprenyl-diphospho-N-acetylmuramoyl-L-alanyl-D-glutamyl-meso-2,6-diaminopimeloyl-D-alanyl-D-alanine + UDP-N-acetyl-alpha-D-glucosamine <=> Undecaprenyl-diphospho-N-acetylmuramoyl-(N-acetylglucosamine)-L-alanyl-D-glutamyl-meso-2,6-diaminopimeloyl-D-alanyl-D-alanine + UDP (R05032, EC 2.4.1.227). Catalysed by UDP-N-acetylglucosamine--N-acetylmuramyl-(pentapeptide) pyrophosphoryl-undecaprenol N-acetylglucosamine transferase: Jann_2760.
* UDP-N-acetyl-3-(1-carboxyvinyl)-D-glucosamine => UDP-N-acetylmuramate. UDP-N-acetylmuramate + NADP+ <=> UDP-N-acetyl-3-(1-carboxyvinyl)-D-glucosamine + NADPH + H+ (R03192, EC 1.3.1.98). Catalysed by UDP-N-acetylmuramate dehydrogenase: Jann_2754.
* D-Alanine <=> D-Alanyl-D-alanine. ATP + 2 D-Alanine <=> ADP + Orthophosphate + D-Alanyl-D-alanine (R01150, EC 6.3.2.4). Catalysed by D-alanine-D-alanine ligase: Jann_2753.
* trans,trans-Farnesyl diphosphate => di-trans,poly-cis-Undecaprenyl diphosphate. trans,trans-Farnesyl diphosphate + 8 Isopentenyl diphosphate <=> di-trans,poly-cis-Undecaprenyl diphosphate + 8 Diphosphate (R06447, EC 2.5.1.31). Catalysed by undecaprenyl diphosphate synthase: Jann_2457.
* di-trans,poly-cis-Undecaprenyl diphosphate => di-trans,poly-cis-Undecaprenyl phosphate. di-trans,poly-cis-Undecaprenyl diphosphate + H2O <=> di-trans,poly-cis-Undecaprenyl phosphate + Orthophosphate (R05627, EC 3.6.1.27). Catalysed by undecaprenyl-diphosphatase: Jann_0247.

## Other genes on the map
* Jann_0276: Monofunctional biosynthetic peptidoglycan transglycosylase [K03814; EC 2.4.99.28]
* Jann_2534: Penicillin-binding protein 1A [K05366; EC 2.4.99.28, 3.4.16.4]
* Jann_0263: Penicillin-binding protein 1C [K05367; EC 2.4.99.28]
* Jann_2761: cell cycle protein [K03588; EC 2.4.99.28]
* Jann_3649: cell elongation-specific peptidoglycan biosynthesis regulator RodA [K05837; EC 2.4.99.28]
* Jann_3648: peptidoglycan glycosyltransferase [K05515; EC 3.4.16.4]
* Jann_2767: Peptidoglycan glycosyltransferase [K03587; EC 3.4.16.4]
* Jann_1278: Serine-type D-Ala-D-Ala carboxypeptidase [K07258; EC 3.4.16.4]
* Jann_3849: Serine-type D-Ala-D-Ala carboxypeptidase [K07258; EC 3.4.16.4]
* Jann_3631: D-alanyl-D-alanine carboxypeptidase/D-alanyl-D-alanine-endopeptidase [K07259; EC 3.4.16.4, 3.4.21.-]

## Compounds on the reference map, across all species
UDP-N-acetyl-alpha-D-glucosamine; D-Alanine; trans,trans-Farnesyl diphosphate; UDP-N-acetylmuramoyl-L-alanyl-D-glutamate; D-Alanyl-D-alanine; UDP-N-acetylmuramate; UDP-N-acetylmuramoyl-L-alanine; di-trans,poly-cis-Undecaprenyl diphosphate; UDP-N-acetyl-3-(1-carboxyvinyl)-D-glucosamine; UDPMurNAc(oyl-L-Ala-D-gamma-Glu-L-Lys-D-Ala-D-Ala); MurAc(oyl-L-Ala-D-gamma-Glu-L-Lys-D-Ala-D-Ala)-diphospho-undecaprenol; UDP-N-acetylmuramoyl-L-alanyl-gamma-D-glutamyl-meso-2,6-diaminopimelate; UDP-N-acetylmuramoyl-L-alanyl-D-glutamyl-6-carboxy-L-lysyl-D-alanyl-D-alanine; UDP-N-acetylmuramoyl-L-alanyl-gamma-D-glutamyl-L-lysine; Undecaprenyl-diphospho-N-acetylmuramoyl-(N-acetylglucosamine)-L-alanyl-gamma-D-glutamyl-L-lysyl-D-alanyl-D-alanine; Undecaprenyl-diphospho-N-acetylmuramoyl-(N-acetylglucosamine)-L-alanyl-D-isoglutaminyl-L-lysyl-D-alanyl-D-alanine; Undecaprenyl-diphospho-N-acetylmuramoyl-(N-acetylglucosamine)-L-alanyl-D-isoglutaminyl-L-lysyl-(glycyl)5-D-alanyl-D-alanine; Crosslinked peptidoglycan; Undecaprenyl-diphospho-N-acetylmuramoyl-L-alanyl-D-glutamyl-meso-2,6-diaminopimeloyl-D-alanyl-D-alanine; Undecaprenyl-diphospho-N-acetylmuramoyl-(N-acetylglucosamine)-L-alanyl-D-glutamyl-meso-2,6-diaminopimeloyl-D-alanyl-D-alanine; Undecaprenyl-diphospho-N-acetylmuramoyl-(N-acetylglucosamine)-L-alanyl-D-isoglutaminyl-L-lysyl-(glycyl)-D-alanyl-D-alanine; Undecaprenyl-diphospho-N-acetylmuramoyl-(N-acetylglucosamine)-L-alanyl-D-isoglutaminyl-L-lysyl-(glycyl)3-D-alanyl-D-alanine; Undecaprenyl-diphospho-N-acetylmuramoyl-(N-acetylglucosamine)-L-alanyl-gamma-D-glutamyl-L-lysyl-(L-alanyl-L-alanyl)-D-alanyl-D-alanine; Undecaprenyl-diphospho-N-acetylmuramoyl-(N-acetylglucosamine)-L-alanyl-gamma-D-glutamyl-L-lysyl-(L-alanyl)-D-alanyl-D-alanine; di-trans,poly-cis-Undecaprenyl phosphate; di-trans,poly-cis-Undecaprenol; UDP-N-acetyl-alpha-D-muramoyl-L-alanyl-L-glutamate

## Related pathways
* D-Amino acid metabolism; Amino sugar and nucleotide sugar metabolism; Terpenoid backbone biosynthesis
